Organism: Andreprevotia lacus DSM 23236. Proteins placed by automatic annotation (unreviewed entries).

Member: tRNA (guanine(46)-N(7))-methyltransferase (EC 2.1.1.33). Genes: trmB (SAMN02745857_03326, A0A1W1XX82)
  guanosine(46) in tRNA + S-adenosyl-L-methionine = N(7)-methylguanosine(46) in tRNA + S-adenosyl-L-homocysteine [RHEA:42708]

Pathway: N(7)-methylguanine-tRNA biosynthesis (trna modification) in Andreprevotia lacus DSM 23236.
